Organism: Micromonospora orduensis. Proteins placed by automatic annotation (unreviewed entries).

Member: aconitate hydratase (EC 4.2.1.3). Genes: FHG89_24825 (A0A5C4QHQ6)
  citrate = D-threo-isocitrate [RHEA:10336]
Member: 3-isopropylmalate dehydratase (EC 4.2.1.33). Genes: leuC (FHG89_18135, A0A5C4QQ82)
  (2R,3S)-3-isopropylmalate = (2S)-2-isopropylmalate [RHEA:32287]

Pathway: propanoate degradation (organic acid metabolism) in Micromonospora orduensis.
